Organism: Caballeronia insecticola RPE64, genome GCF_000402035.1 (Betaproteobacteria); 1 of 6 orthologous groups of one pathway present.

- RnfB, Na+-translocating ferredoxin:NAD+ oxidoreductase RNF, RnfB subunit (COG2878; EC 7.2.1.2): BRPE64_RS04405 (WP_044041950.1, 283 aa)
Not found in this genome: RnfA (COG4657), RnfC (COG4656), RnfD (COG4658), RnfE (COG4660), RnfG (COG4659)

Pathway or system: Na+-translocating Fd:NADH oxidoreductase.
